Pathway: Porphyrin metabolism - Pedobacter aquae
KEGG pathway pej00860
Organism: Pedobacter aquae (Prokaryotes > Bacteria > Bacteroidota > Pedobacter)
Derived from the reference map by orthology, which does not show that the pathway is active here.
Class: Metabolism > Metabolism of cofactors and vitamins

[Heme biosynthesis, plants and bacteria, glutamate => heme (module M00121, partly present)]
1. L-Glutamate => L-Glutamyl-tRNA(Glu). tRNA(Glu) + L-Glutamate + ATP <=> L-Glutamyl-tRNA(Glu) + Diphosphate + AMP (R05578, EC 6.1.1.17). Catalysed by glutamyl-tRNA synthetase: FYC62_12440.
2. L-Glutamyl-tRNA(Glu) => (S)-4-Amino-5-oxopentanoate. L-Glutamyl-tRNA(Glu) + NADPH + H+ <=> (S)-4-Amino-5-oxopentanoate + tRNA(Glu) + NADP+ (R04109, EC 1.2.1.70). Catalysed by glutamyl-tRNA reductase: hemA (FYC62_09030).
3. (S)-4-Amino-5-oxopentanoate => 5-Aminolevulinate. 5-Aminolevulinate <=> (S)-4-Amino-5-oxopentanoate (R02272, EC 5.4.3.8). Catalysed by glutamate-1-semialdehyde 2,1-aminomutase: hemL (FYC62_09015).
4. 5-Aminolevulinate => Porphobilinogen. 2 5-Aminolevulinate <=> Porphobilinogen + 2 H2O (R00036, EC 4.2.1.24). Catalysed by porphobilinogen synthase: hemB (FYC62_09020).
5. Porphobilinogen => Hydroxymethylbilane. 4 Porphobilinogen + H2O <=> Hydroxymethylbilane + 4 Ammonia (R00084, EC 2.5.1.61). Catalysed by hydroxymethylbilane synthase: hemC (FYC62_09025).
6. Hydroxymethylbilane => Uroporphyrinogen III. Hydroxymethylbilane <=> Uroporphyrinogen III + H2O (R03165, EC 4.2.1.75). Catalysed by uroporphyrinogen-III synthase: FYC62_16015.
7. Uroporphyrinogen III => Coproporphyrinogen III. Reaction R03197. No gene is listed for this step.
8. Coproporphyrinogen III => Protoporphyrinogen IX. Coproporphyrinogen III + Oxygen <=> Protoporphyrinogen IX + 2 CO2 + 2 H2O (R03220, EC 1.3.3.3). Catalysed by coproporphyrinogen III oxidase: hemF (FYC62_04915). Alternatively: Coproporphyrinogen III + 2 S-Adenosyl-L-methionine <=> Protoporphyrinogen IX + 2 CO2 + 2 L-Methionine + 2 5'-Deoxyadenosine (R06895, EC 1.3.98.3). Catalysed by oxygen-independent coproporphyrinogen III oxidase: hemN (FYC62_06050).
9. Protoporphyrinogen IX => Protoporphyrin. Protoporphyrinogen IX + 3 Acceptor <=> Protoporphyrin + 3 Reduced acceptor (R12605, EC 1.3.99.-). Catalysed by protoporphyrinogen IX oxidase: hemJ (FYC62_08990).
10. Protoporphyrin => Heme. Protoporphyrin + Fe2+ <=> Heme + 2 H+ (R00310, EC 4.98.1.1). Catalysed by protoporphyrin/coproporphyrin ferrochelatase: FYC62_10450.

[Cobalamin biosynthesis, cobyrinate a,c-diamide => cobalamin (module M00122, partly present)]
1. Cob(II)yrinate a,c diamide => Adenosyl cobyrinate a,c diamide. 2 ATP + 2 Cob(II)yrinate a,c diamide + [Reduced NADPH---hemoprotein reductase] <=> 2 Triphosphate + 2 Adenosyl cobyrinate a,c diamide + [Oxidized NADPH---hemoprotein reductase] (R12184, EC 2.5.1.17). Catalysed by cob(I)alamin adenosyltransferase: FYC62_07285.
2. Adenosyl cobyrinate a,c diamide => Adenosyl cobyrinate hexaamide. Reaction R05225. No gene is listed for this step.
3. Adenosyl cobyrinate hexaamide => Adenosyl cobinamide. Reaction R07302. No gene is listed for this step.
4. Adenosyl cobinamide => Adenosyl cobinamide phosphate. Adenosyl cobinamide + ATP <=> Adenosyl cobinamide phosphate + ADP (R05221, EC 2.7.1.156). Catalysed by adenosylcobinamide kinase / adenosylcobinamide-phosphate guanylyltransferase: FYC62_05070. Alternatively: Adenosyl cobinamide + GTP <=> Adenosyl cobinamide phosphate + GDP (R06558, EC 2.7.1.156). Catalysed by adenosylcobinamide kinase / adenosylcobinamide-phosphate guanylyltransferase: FYC62_05070.
5. Adenosyl cobinamide phosphate => Adenosine-GDP-cobinamide. Adenosyl cobinamide phosphate + GTP <=> Adenosine-GDP-cobinamide + Diphosphate (R05222, EC 2.7.7.62). Catalysed by adenosylcobinamide kinase / adenosylcobinamide-phosphate guanylyltransferase: FYC62_05070.
6. New starting compound: Dimethylbenzimidazole => N1-(5-Phospho-alpha-D-ribosyl)-5,6-dimethylbenzimidazole. Nicotinate D-ribonucleotide + Dimethylbenzimidazole <=> Nicotinate + N1-(5-Phospho-alpha-D-ribosyl)-5,6-dimethylbenzimidazole + H+ (R04148, EC 2.4.2.21). Catalysed by nicotinate-nucleotide--dimethylbenzimidazole phosphoribosyltransferase: cobT (FYC62_04730).
7. N1-(5-Phospho-alpha-D-ribosyl)-5,6-dimethylbenzimidazole => alpha-Ribazole. N1-(5-Phospho-alpha-D-ribosyl)-5,6-dimethylbenzimidazole + H2O <=> alpha-Ribazole + Orthophosphate (R04594, EC 3.1.3.73). Catalysed by alpha-ribazole phosphatase: cobC (FYC62_04720).
8. Adenosine-GDP-cobinamide + alpha-Ribazole => Cobamide coenzyme. Cobamide coenzyme + GMP <=> Adenosine-GDP-cobinamide + alpha-Ribazole (R05223, EC 2.7.8.26). Catalysed by adenosylcobinamide-GDP ribazoletransferase: FYC62_04725.

[Further reactions]
- Uroporphyrinogen III => Precorrin 2. 2 S-Adenosyl-L-methionine + Uroporphyrinogen III <=> 2 S-Adenosyl-L-homocysteine + Precorrin 2 (R03194, EC 2.1.1.107). Catalysed by uroporphyrin-III C-methyltransferase: cobA (FYC62_15555).
- Coproporphyrin III => Fe-coproporphyrin III. Fe-coproporphyrin III + 2 H+ <=> Coproporphyrin III + Fe2+ (R11329, EC 4.99.1.9). Catalysed by protoporphyrin/coproporphyrin ferrochelatase: FYC62_10450.
- Cob(I)yrinate a,c diamide => Adenosyl cobyrinate a,c diamide. Cob(I)yrinate a,c diamide + ATP <=> Adenosyl cobyrinate a,c diamide + Triphosphate (R05220, EC 2.5.1.17). Catalysed by cob(I)alamin adenosyltransferase: FYC62_07285.
- Protoporphyrin => Magnesium protoporphyrin. ATP + Protoporphyrin + Magnesium cation + H2O <=> ADP + Orthophosphate + Magnesium protoporphyrin + 2 H+ (R03877, EC 6.6.1.1). Catalysed by magnesium chelatase subunit I: FYC62_15975.
- Bilirubin beta-diglucuronide => D-Urobilinogen. Bilirubin beta-diglucuronide + 2 H2O + 3 Reduced acceptor <=> D-Urobilinogen + 2 D-Glucuronate + 3 Acceptor (R04979, EC 3.2.1.31). Catalysed by beta-glucuronidase: FYC62_08635.
- Heme O => Heme A. Heme O + H2O + 2 Acceptor <=> Heme A + 2 Reduced acceptor (R07412, EC 1.17.99.9). Catalysed by heme a synthase: FYC62_15840.
- Cob(I)alamin => Cobamide coenzyme. ATP + Cob(I)alamin <=> Triphosphate + Cobamide coenzyme (R01492, EC 2.5.1.17). Catalysed by cob(I)alamin adenosyltransferase: FYC62_07285.
- Cobinamide => Adenosyl cobinamide. ATP + Cobinamide <=> Triphosphate + Adenosyl cobinamide (R07268, EC 2.5.1.17). Catalysed by cob(I)alamin adenosyltransferase: FYC62_07285.
